Arginine and proline metabolism in Mycobacterium doricum DSM 44339
Subsystem of EMBL GEMs Mycobacterium doricum DSM 44339, a genome-scale metabolic model of Mycobacterium doricum DSM 44339. It holds 30 reactions and 28 genes.
The model file names no subsystems; reactions are grouped by the subsystem or pathway that their identifiers have in BiGG, VMH, KEGG or MetaCyc, so a group may be only a fragment of its pathway.

reaction | equation | compartment | EC | gene rule | PMID
Acetylornithine deacetylase | N2-Acetyl-L-ornithine + H2O -> Acetate + Ornithine | cytosol | 3.5.1.16 | WP_085187911.1 | -
Ornithine carbamoyltransferase | Carbamoyl phosphate + Ornithine <-> L-Citrulline + H+ + Phosphate | cytosol | 2.1.3.3 | WP_085191838.1 | -
Argininosuccinate synthase | L-Aspartate + ATP + L-Citrulline -> AMP + N(omega)-(L-Arginino)succinate + H+ + Diphosphate | cytosol | 6.3.4.5 | WP_085191687.1 or WP_085191842.1 | -
Argininosuccinate lyase | N(omega)-(L-Arginino)succinate <-> L-Arginine + Fumarate | cytosol | 4.3.2.1 | WP_085191844.1 | -
Arginine decarboxylase | L-Arginine + H+ -> Agmatine + CO2 | cytosol | 4.1.1.19 | WP_085187040.1 | -
Agmatinase | Agmatine + H2O -> Putrescine + Urea | cytosol | 3.5.3.11 | WP_085187159.1 | -
Spermidine synthase | S-Adenosylmethioninamine + Putrescine -> 5-Methylthioadenosine + H+ + Spermidine | cytosol | 2.5.1.16 | WP_085188982.1 | -
5  methylthioadenosine phosphorylase | 5-Methylthioadenosine + Phosphate -> Adenine + 5-Methylthio-5-deoxy-D-ribose 1-phosphate | cytosol | 2.4.2.28 | WP_085192217.1 | -
5-methylthioribose-1-phosphate isomerase | 5-Methylthio-5-deoxy-D-ribose 1-phosphate <-> 5-Methylthio-5-deoxy-D-ribulose 1-phosphate | cytosol | 5.3.1.23 | - | -
5-Methylthio-5-deoxy-D-ribulose 1-phosphate dehydratase | 5-Methylthio-5-deoxy-D-ribulose 1-phosphate -> H2O + 2,3-diketo-5-methylthio-1-phosphopentane | cytosol | 4.2.1.109 | - | -
2,3-diketo-5-methylthio-1-phosphopentane degradation reaction | H2O + O2 + 2,3-diketo-5-methylthio-1-phosphopentane -> Formate + 2 H+ + Phosphate + 2-keto-4-methylthiobutyrate | cytosol | - | - | -
2-keto-4-methylthiobutyrate transamination | L-Glutamate + 2-keto-4-methylthiobutyrate -> 2-Oxoglutarate + L-Methionine | cytosol | 2.6.1.5, 2.6.1.57 | WP_085188814.1 | -
4-aminobutyrate transaminase | 4-Aminobutanoate + 2-Oxoglutarate -> L-Glutamate + Succinic semialdehyde | cytosol | 2.6.1.19 | WP_085189341.1 or WP_085190226.1 | -
N-acetylglutamate synthase | Acetyl-CoA + L-Glutamate -> N-Acetyl-L-glutamate + CoA + H+ | cytosol | 2.3.1.1 | WP_085191178.1 or WP_085192334.1 or WP_099050257.1 | -
Acetylglutamate kinase | N-Acetyl-L-glutamate + ATP -> N-Acetyl-L-glutamyl 5-phosphate + ADP | cytosol | 2.7.2.8 | WP_085191834.1 | -
N-acetyl-g-glutamyl-phosphate reductase | N-Acetyl-L-glutamate 5-semialdehyde + NADP+ + Phosphate <-> N-Acetyl-L-glutamyl 5-phosphate + H+ + NADPH | cytosol | 1.2.1.38 | WP_085191830.1 | -
Acetylornithine transaminase | N2-Acetyl-L-ornithine + 2-Oxoglutarate <-> N-Acetyl-L-glutamate 5-semialdehyde + L-Glutamate | cytosol | 2.6.1.11 | WP_085191836.1 | -
N-acetylornithine deacetylase | N-Acetyl-L-glutamate 5-semialdehyde + H2O -> Acetate + L-Glutamate 5-semialdehyde | cytosol | - | WP_085187911.1 | -
L-glutamate 5-semialdehyde dehydratase (spontaneous) | L-Glutamate 5-semialdehyde -> 1-Pyrroline-5-carboxylate + H+ + H2O | cytosol | - | none (spontaneous) | -
Pyrroline-5-carboxylate reductase | 1-Pyrroline-5-carboxylate + 2 H+ + NADPH -> NADP+ + L-Proline | cytosol | 1.5.1.2 | WP_085192196.1 | -
Pyrroline-5-carboxylate reductase(nadh) | 1-Pyrroline-5-carboxylate + 2 H+ + NADH -> NAD+ + L-Proline | cytosol | 1.5.99.8 | WP_085192196.1 | -
Glutamate 5-kinase | ATP + L-Glutamate -> ADP + L-Glutamate 5-phosphate | cytosol | 2.7.2.11 | WP_085189808.1 | -
Glutamate-5-semialdehyde dehydrogenase | L-Glutamate 5-phosphate + H+ + NADPH -> L-Glutamate 5-semialdehyde + NADP+ + Phosphate | cytosol | 1.2.1.41 | WP_085189819.1 | -
Glutamate 5 semialdehyde dehydrogenase | L-Glutamate 5-phosphate + H+ + NADH -> L-Glutamate 5-semialdehyde + NAD+ + Phosphate | cytosol | 1.2.1.41 | WP_085189819.1 | -
Succinate-semialdehyde dehydrogenase (NAD) | H2O + NAD+ + Succinic semialdehyde -> 2 H+ + NADH + Succinate | cytosol | 1.2.1.24 | WP_085187316.1 or WP_085188034.1 | -
Succinate-semialdehyde dehydrogenase (NADP) | H2O + NADP+ + Succinic semialdehyde -> 2 H+ + NADPH + Succinate | cytosol | 1.2.1.79 | WP_085187316.1 or WP_085188034.1 or WP_085189632.1 or WP_085192735.1 | -
Ornithine Decarboxylase | H+ + Ornithine -> CO2 + Putrescine | cytosol | 4.1.1.17 | WP_085187040.1 | -
Adenosylmethionine decarboxylase | S-Adenosyl-L-methionine + H+ -> S-Adenosylmethioninamine + CO2 | cytosol | 4.1.1.50 | - | -
Aminopeptidase (pro-gly) | H2O + L-Prolinylglycine -> Glycine + L-Proline | cytosol | - | WP_099050235.1 | -
Carbamoyl-phosphate synthase (glutamine-hydrolysing) | 2 ATP + L-Glutamine + H2O + Bicarbonate -> 2 ADP + Carbamoyl phosphate + L-Glutamate + 2 H+ + Phosphate | cytosol | 6.3.5.5 | WP_085190745.1 or WP_085190747.1 | -

Genes: WP_085189341.1, WP_085190226.1, WP_085191834.1, WP_085191178.1, WP_085192334.1, WP_099050257.1, WP_085187911.1, WP_085191836.1, WP_085187159.1, WP_085191830.1, WP_099050235.1, WP_085187040.1, WP_085191844.1, WP_085191687.1, WP_085191842.1, WP_085190745.1, WP_085190747.1, WP_085189819.1, WP_085189808.1, WP_085192217.1, WP_085191838.1, WP_085192196.1, WP_085188982.1, WP_085187316.1, WP_085188034.1, WP_085189632.1, WP_085192735.1, WP_085188814.1